Phosphatidylinositol phosphate biosynthesis in Setophaga kirtlandii

Class: Phospholipid metabolism. Proteins placed by automatic annotation (unreviewed entries).

Member: phosphatidylinositol-4,5-bisphosphate 3-kinase (EC 2.7.1.153); non-specific serine/threonine protein kinase (EC 2.7.11.1); phosphatidylinositol 3-kinase (EC 2.7.1.137); phosphatidylinositol-4-phosphate 3-kinase (EC 2.7.1.154). Genes: Pik3cg (SETKIR_R01233, A0A7L0QGL7)
  a 1,2-diacyl-sn-glycero-3-phospho-(1D-myo-inositol-4,5-bisphosphate) + ATP = a 1,2-diacyl-sn-glycero-3-phospho-(1D-myo-inositol-3,4,5-trisphosphate) + ADP + H(+) [RHEA:21292]
  L-seryl-[protein] + ATP = O-phospho-L-seryl-[protein] + ADP + H(+) [RHEA:17989]
  a 1,2-diacyl-sn-glycero-3-phospho-(1D-myo-inositol) + ATP = a 1,2-diacyl-sn-glycero-3-phospho-(1D-myo-inositol-3-phosphate) + ADP + H(+) [RHEA:12709]
  a 1,2-diacyl-sn-glycero-3-phospho-(1D-myo-inositol 4-phosphate) + ATP = a 1,2-diacyl-sn-glycero-3-phospho-(1D-myo-inositol-3,4-bisphosphate) + ADP + H(+) [RHEA:18373]
Member: phosphatidylinositol-4,5-bisphosphate 3-kinase (EC 2.7.1.153); phosphatidylinositol 3-kinase (EC 2.7.1.137). Genes: Pik3cd (SETKIR_R12275, A0A7L0Q584)
  a 1,2-diacyl-sn-glycero-3-phospho-(1D-myo-inositol-4,5-bisphosphate) + ATP = a 1,2-diacyl-sn-glycero-3-phospho-(1D-myo-inositol-3,4,5-trisphosphate) + ADP + H(+) [RHEA:21292]
  1-octadecanoyl-2-(5Z,8Z,11Z,14Z)-eicosatetraenoyl-sn-glycero-3-phospho-1D-myo-inositol 4,5-bisphosphate + ATP = 1-octadecanoyl-2-(5Z,8Z,11Z,14Z-eicosatetraenoyl)-sn-glycero-3-phospho-(1D-myo-inositol 3,4,5-triphosphate) + ADP + H(+) [RHEA:43396]
  a 1,2-diacyl-sn-glycero-3-phospho-(1D-myo-inositol) + ATP = a 1,2-diacyl-sn-glycero-3-phospho-(1D-myo-inositol-3-phosphate) + ADP + H(+) [RHEA:12709]
